Pathway: Fructose and mannose metabolism - Dyadobacter sandarakinus
KEGG pathway dsn00051
Organism: Dyadobacter sandarakinus (Prokaryotes > Bacteria > Bacteroidota > Dyadobacter)
Projected from a reference pathway through KEGG orthologs, so not all of it need apply to this organism.
Only part of this genome's gene assignments is listed here.
Class: Metabolism > Carbohydrate metabolism

GDP-Man biosynthesis, Fru-6P => GDP-Man (module M01000, complete in this genome):
1. D-Fructose 6-phosphate <=> D-Mannose 6-phosphate. D-Mannose 6-phosphate <=> D-Fructose 6-phosphate (R00772, EC 5.3.1.8). Catalysed by mannose-1-phosphate guanylyltransferase / mannose-6-phosphate isomerase: HWI92_00360.
2. D-Mannose 6-phosphate <=> D-Mannose 1-phosphate (R01818, EC 5.4.2.8). Catalysed by phosphomannomutase: glmM (HWI92_15710).
3. D-Mannose 1-phosphate => GDP-mannose. GTP + D-Mannose 1-phosphate <=> Diphosphate + GDP-mannose (R00885, EC 2.7.7.13). Catalysed by mannose-1-phosphate guanylyltransferase: HWI92_18410; mannose-1-phosphate guanylyltransferase / mannose-6-phosphate isomerase: HWI92_00360.

GDP-L-Fuc biosynthesis, GDP-Man => GDP-L-Fuc (module M01016, complete in this genome):
1. GDP-mannose => GDP-4-dehydro-6-deoxy-D-mannose. GDP-mannose <=> GDP-4-dehydro-6-deoxy-D-mannose + H2O (R00888, EC 4.2.1.47). Catalysed by GDPmannose 4,6-dehydratase: gmd (HWI92_18075).
2. GDP-4-dehydro-6-deoxy-D-mannose => GDP-L-fucose. GDP-L-fucose + NADP+ <=> GDP-4-dehydro-6-deoxy-D-mannose + NADPH + H+ (R05692, EC 1.1.1.271). Catalysed by GDP-L-fucose synthase: HWI92_19155.

Further reactions:
D-Fructose => D-Fructose 6-phosphate. ATP + D-Fructose <=> ADP + D-Fructose 6-phosphate (R00760, EC 2.7.1.4). Catalysed by fructokinase: HWI92_09795, HWI92_10220.
D-Fructose 6-phosphate => D-Fructose 1,6-bisphosphate. ATP + D-Fructose 6-phosphate <=> ADP + D-Fructose 1,6-bisphosphate (R00756, EC 2.7.1.11). Catalysed by 6-phosphofructokinase 1: pfkA (HWI92_14715); 6-phosphofructokinase 2: HWI92_22645.
D-Fructose 1,6-bisphosphate <=> D-Glyceraldehyde 3-phosphate. D-Fructose 1,6-bisphosphate <=> Glycerone phosphate + D-Glyceraldehyde 3-phosphate (R01068, EC 4.1.2.13). Catalysed by fructose-bisphosphate aldolase, class II: HWI92_09910, fbaA (HWI92_24175).
D-Glyceraldehyde 3-phosphate <=> Glycerone phosphate (R01015, EC 5.3.1.1). Catalysed by triosephosphate isomerase (TIM): HWI92_18835.
D-Fructose 1-phosphate <=> Glycerone phosphate + D-Glyceraldehyde (R02568, EC 4.1.2.13). Catalysed by fructose-bisphosphate aldolase, class II: HWI92_09910, fbaA.
GDP-mannose => GDP-D-mannuronate. GDP-mannose + H2O + 2 NAD+ <=> GDP-D-mannuronate + 2 NADH + 2 H+ (R00880, EC 1.1.1.132). Catalysed by GDP-mannose 6-dehydrogenase: HWI92_00320.
1,4-beta-D-Mannan => D-Mannose. 1,4-beta-D-Mannan + (n-1) H2O <=> n D-Mannose (R01332, EC 3.2.1.78). Catalysed by mannan endo-1,4-beta-mannosidase: HWI92_08700.
Fructan => D-Fructose. Fructan(n+1) + H2O <=> D-Fructose + Fructan(n) (R00879, EC 3.2.1.80). Catalysed by fructan beta-fructosidase: HWI92_10235.
L-Rhamnose <=> L-Rhamnulose (R02437, EC 5.3.1.14). Catalysed by L-rhamnose isomerase / sugar isomerase: HWI92_22110.
ADP-mannose => D-Mannose 1-phosphate. ADP-mannose + H2O <=> AMP + D-Mannose 1-phosphate (R02677, EC 3.6.1.21). Catalysed by ADP-sugar diphosphatase: HWI92_03355.
alpha-D-Glucose <=> D-Fructose (R00878, EC 5.3.1.5). Catalysed by xylose isomerase: xylA (HWI92_22710).
D-Sorbitol => alpha-D-Glucose. D-Sorbitol + Oxygen <=> alpha-D-Glucose + Hydrogen peroxide (R11620, EC 1.1.3.41). Catalysed by alditol oxidase: HWI92_21455.
D-Allose 6-phosphate <=> D-Allulose 6-phosphate (R09030, EC 5.3.1.6). Catalysed by ribose 5-phosphate isomerase B: HWI92_01340, rpiB (HWI92_13585).
L-Fucose => L-Fucono-1,5-lactone. L-Fucose + NAD+ <=> L-Fucono-1,5-lactone + NADH + H+ (R08926, EC 1.1.1.122). Catalysed by D-threo-aldose 1-dehydrogenase: HWI92_06445.
L-Fucono-1,5-lactone => L-Fuconate. L-Fucono-1,5-lactone + H2O <=> L-Fuconate (R10689, EC 3.1.1.120). Catalysed by L-fucono-1,5-lactonase: HWI92_07345, HWI92_24915.
L-Fuconate => 2-Dehydro-3-deoxy-L-fuconate. L-Fuconate <=> 2-Dehydro-3-deoxy-L-fuconate + H2O (R03688, EC 4.2.1.68). Catalysed by L-fuconate dehydratase: HWI92_07085.
beta-L-Fucopyranose => L-Fucono-1,5-lactone. beta-L-Fucopyranose + NADP+ <=> L-Fucono-1,5-lactone + NADPH + H+ (R13105, EC 1.1.1.435). Catalysed by L-fucose dehydrogenase: HWI92_10095.
D-Mannitol 1-phosphate <=> Mannitol. D-Mannitol 1-phosphate + H2O <=> Mannitol + Orthophosphate (R02167, EC 3.1.3.22). Catalysed by mannitol-1-/sugar-/sorbitol-6-/2-deoxyglucose-6-phosphatase: hxpB (HWI92_13745).

Other genes on the map:
HWI92_24920: L-rhamnose mutarotase [K29028; EC 5.1.3.29]

Modules complete in this genome:
GDP-L-Fuc biosynthesis, GDP-Man => GDP-L-Fuc (M01016)
GDP-Man biosynthesis, Fru-6P => GDP-Man (M01000)
